Ectoine biosynthesis in Albimonas pacifica

Class: Amine and polyamine biosynthesis. Proteins placed by automatic annotation (unreviewed entries).

Sub-pathway: L-ectoine from L-aspartate 4-semialdehyde
Step 1 of 3: diaminobutyrate--2-oxoglutarate transaminase (EC 2.6.1.76). Genes: SAMN05216258_108131 (A0A1I3JS34)
  L-2,4-diaminobutanoate + 2-oxoglutarate = L-aspartate 4-semialdehyde + L-glutamate [RHEA:11160]
Step 2 of 3: diaminobutyrate acetyltransferase (EC 2.3.1.178). Genes: ectA (SAMN05216258_108132, A0A1I3JSW0)
  L-2,4-diaminobutanoate + acetyl-CoA = (2S)-4-acetamido-2-aminobutanoate + CoA + H(+) [RHEA:16901]
Step 3 of 3: ectoine synthase (EC 4.2.1.108). Genes: ectC (SAMN05216258_108130, A0A1I3JSC8)
  (2S)-4-acetamido-2-aminobutanoate = L-ectoine + H2O [RHEA:17281]
